One subsystem of 419474.10 (emmamglass/ProbioticsAndWomensHealth), a genome-scale metabolic model of Brucella haematophila: 13 reactions and 9 genes.
The model file names no subsystems; reactions are grouped by the subsystem or pathway that their identifiers have in BiGG, VMH, KEGG or MetaCyc, so a group may be only a fragment of its pathway.
Identifiers like xtn:FD63_00170 are KEGG genes, often of other species, which seem to stand in for this genome's matching genes.

1. Protein-S Isoprenylcysteine O-Methyltransferase, EC 2.1.1.100
   Protein C-terminal S-farnesyl-L-cysteine + S-Adenosyl-L-methionine ⇌ Protein C-terminal S-farnesyl-L-cysteine methyl ester + S-Adenosyl-homocysteine  (cytosol)
   Genes: xtn:FD63_00170

2. Cdp-Me Kinase, EC 2.7.1.148
   4--cytidine5-diphospho-2-C-methyl-D-erythritol + ATP ⇌ 2-phospho-4--cytidine5-diphospho-2-C-methyl-D-erythritol + ADP + H+  (cytosol)
   Genes: oah:DR92_2429

3. 2-C-methyl-D-erythritol 2,4-cyclodiphosphate synthase, EC 4.6.1.12
   2-C-methyl-D-erythritol2-4-cyclodiphosphate + CMP → 2-phospho-4--cytidine5-diphospho-2-C-methyl-D-erythritol  (cytosol)
   Genes: oah:DR92_1561

4. (E)-4-hydroxy-3-methylbut-2-en-1-yl-diphosphate:oxidized ferredoxin, EC 1.17.7.1
   2 H+ + 2-C-methyl-D-erythritol2-4-cyclodiphosphate + 2 Reducedferredoxin ⇌ H2O + 1-Hydroxy-2-methyl-2-butenyl 4-diphosphate + 2 Oxidizedferredoxin  (cytosol)
   Genes: oan:Oant_1123

5. (E)-4-hydroxy-3-methylbut-2-en-1-yl diphosphate reductase, EC 1.17.1.2
   1-Hydroxy-2-methyl-2-butenyl 4-diphosphate + NADH + H+ → DMAPP + H2O + NAD  (cytosol)
   Genes: oan:Oant_0589 or sth:STH1670

6. (2E,6E)-farnesyl diphosphate synthetase, EC 2.5.1.1
   Isopentenyldiphosphate + DMAPP → PPi + H+ + Geranyldiphosphate  (cytosol)
   Genes: och:CES85_2162

7. (2E,6E)-farnesyl diphosphate synthase, EC 2.5.1.10
   Geranyldiphosphate + Isopentenyldiphosphate → PPi + H+ + Farnesyldiphosphate  (cytosol)
   Genes: och:CES85_2162

8. (2E,6E)-Farnesyl-Diphosphate:Isopentenyl-Diphosphate Farnesyltranstransferase (Adding 5 Isopentenyl Units), EC 2.5.1.90
   5 Isopentenyldiphosphate + Farnesyldiphosphate → Farnesylfarnesylgeraniol + 5 PPi + 5 H+  (cytosol)
   Genes: oah:DR92_2422

9. (E)-4-hydroxy-3-methylbut-2-en-1-yl diphosphate reductase, EC 1.17.1.2
   NADPH + H+ + 1-Hydroxy-2-methyl-2-butenyl 4-diphosphate → H2O + NADP + Isopentenyldiphosphate  (cytosol)
   Genes: oan:Oant_0589 or sth:STH1670

10. Di-Trans,Poly-Cis-Decaprenyl-Diphosphate:Isopentenyl-Diphosphate, EC 2.5.1.31
   trans,trans,cis-Geranylgeranyl diphosphate + 7 Isopentenyldiphosphate → 7 PPi + 7 H+ + Bactoprenyl diphosphate  (cytosol)
   Genes: och:CES85_1296

11. ATP:(R)-5-phosphomevalonate phosphotransferase, EC 2.7.4.2
   5-phosphomevalonate + ATP + H+ ⇌ 5-diphosphomevalonate + ADP  (cytosol)

12. Atp:(R)-5-Diphosphomevalonate Carboxy-Lyase (Adding Atp; Isopentenyl-Diphosphate-Forming), EC 4.1.1.33
   5-diphosphomevalonate + ATP → Isopentenyldiphosphate + ADP + Phosphate + CO2  (cytosol)

13. (R)-Mevalonate:NADP+ oxidoreductase (CoA acylating), EC 1.1.1.34
   Mevalonic acid + 2 NADP + CoA ⇌ 2 NADPH + 2 H+ + HMG-CoA  (cytosol)

Genes: oah:DR92_2422, och:CES85_1296, xtn:FD63_00170, oah:DR92_2429, oan:Oant_0589, sth:STH1670, oah:DR92_1561, oan:Oant_1123, och:CES85_2162

Subsystem: Terpenoid backbone biosynthesis